7-cyano-7-deazaguanine biosynthesis in Acidianus brierleyi

Class: Purine metabolism. Proteins placed by automatic annotation (unreviewed entries).

Member: 7-carboxy-7-deazaguanine synthase (EC 4.3.99.3). Genes: queE (DFR85_09305, A0A2U9IFP5)
  6-carboxy-5,6,7,8-tetrahydropterin + H(+) = 7-carboxy-7-carbaguanine + NH4(+) [RHEA:27974]
Member: 7-cyano-7-deazaguanine synthase (EC 6.3.4.20). Genes: queC (DFR85_01965, A0A2U9IC45)
  7-carboxy-7-carbaguanine + NH4(+) + 2 ATP = 7-cyano-7-carbaguanine + 2 AMP + 2 diphosphate + 2 H(+) [RHEA:27982]
